L-arabinose degradation via L-ribulose in Thermophagus xiamenensis

Class: Carbohydrate degradation. Proteins placed by automatic annotation (unreviewed entries).

Sub-pathway: D-xylulose 5-phosphate from L-arabinose (bacterial route)
Step 1 of 3: L-arabinose isomerase (EC 5.3.1.4). Genes: araA (SAMN05444380_11095, A0A1I2A2B6)
  beta-L-arabinopyranose = L-ribulose [RHEA:14821]
Step 2 of 3: ribulokinase (EC 2.7.1.16). Genes: araB (SAMN05444380_11098, A0A1I2A556)
  L-ribulose + ATP = L-ribulose 5-phosphate + ADP + H(+) [RHEA:22072]
  D-ribulose + ATP = D-ribulose 5-phosphate + ADP + H(+) [RHEA:17601]
